# Photosynthesis > calvin cycle > ribulose-1,5-bisphosphat carboxylase/oxygenase (RuBisCo) activity > RuBisCo regulation > carboxy-D-arabinitol-1-phosphatase (CA1PP)

Organism: Capsicum annuum
Source: MapMan bin assignment (PLAZA 5.0)

Genes assigned to this bin (1):
- CAN.G919.9

Identifier: 1.2.1.3.4
Parent bin: Photosynthesis > calvin cycle > ribulose-1,5-bisphosphat carboxylase/oxygenase (RuBisCo) activity > RuBisCo regulation
